One subsystem of EMBL GEMs Thioclava atlantica 13D2W 2, a genome-scale metabolic model of Thioclava atlantica 13D2W 2: 16 reactions and 2 genes.
The model file names no subsystems; reactions are grouped by the subsystem or pathway that their identifiers have in BiGG, VMH, KEGG or MetaCyc, so a group may be only a fragment of its pathway.

- (R)-3-Hydroxytetradecanoyl-[acyl-carrier protein] + CoA ⇌ Acyl carrier protein + (R)-3-hydroxytetradecanoyl-coa in the cytosol. 3 Hydroxyacyl ACPCoA Transacylase, no gene assigned.
- (R)-3-hydroxytetradecanoyl-coa + Medium-chain length Polyhydroxyalkanoate growing. → CoA + C14:0-Medium-chain length Polyhydroxyalkanoate. in the cytosol. PHAPC140, encoded by WP_038143038.1.
- CoA + C14:0-Medium-chain length Polyhydroxyalkanoate. → (R)-3-hydroxytetradecanoyl-coa + Medium-chain length Polyhydroxyalkanoate growing. in the cytosol. DPHAPC140, no gene assigned.
- 3-Oxotetradecanoyl-CoA + H+ + NADPH ⇌ NADP+ + (R)-3-hydroxytetradecanoyl-coa in the cytosol. 3R  3 Hydroxyacyl CoANADP oxidoreductase (EC 1.1.1.36), encoded by WP_038144250.1.
- (R)-Hydroxydecanoyl-CoA + Medium-chain length Polyhydroxyalkanoate growing. → CoA + C10:0-Medium-chain length Polyhydroxyalkanoate. in the cytosol. PHAPC100, encoded by WP_038143038.1.
- CoA + C10:0-Medium-chain length Polyhydroxyalkanoate. → (R)-Hydroxydecanoyl-CoA + Medium-chain length Polyhydroxyalkanoate growing. in the cytosol. DPHAPC100, no gene assigned.
- (R)-3-Hydroxydodecanoyl-CoA + Medium-chain length Polyhydroxyalkanoate growing. → CoA + C12:0-Medium-chain length Polyhydroxyalkanoate. in the cytosol. PHAPC120, encoded by WP_038143038.1.
- CoA + C12:0-Medium-chain length Polyhydroxyalkanoate. → (R)-3-Hydroxydodecanoyl-CoA + Medium-chain length Polyhydroxyalkanoate growing. in the cytosol. DPHAPC120, no gene assigned.
- (R)-Hydroxydodecanoyl-5-en-CoA + Medium-chain length Polyhydroxyalkanoate growing. → CoA + C12:1-Medium-chain length Polyhydroxyalkanoate. in the cytosol. PHAPC121, encoded by WP_038143038.1.
- CoA + C12:1-Medium-chain length Polyhydroxyalkanoate. → (R)-Hydroxydodecanoyl-5-en-CoA + Medium-chain length Polyhydroxyalkanoate growing. in the cytosol. DPHAPC121, no gene assigned.
- (R)-3-hydroxy-cis-myristol-7-eoyl-CoA + Medium-chain length Polyhydroxyalkanoate growing. → CoA + C14:1-Medium-chain length Polyhydroxyalkanoate. in the cytosol. PHAPC141, encoded by WP_038143038.1.
- CoA + C14:1-Medium-chain length Polyhydroxyalkanoate. → (R)-3-hydroxy-cis-myristol-7-eoyl-CoA + Medium-chain length Polyhydroxyalkanoate growing. in the cytosol. DPHAPC141, no gene assigned.
- (R)-Hydroxyhexanoyl-CoA + Medium-chain length Polyhydroxyalkanoate growing. → CoA + C6:0-Medium-chain length Polyhydroxyalkanoate in the cytosol. PHAPC60, encoded by WP_038143038.1.
- CoA + C6:0-Medium-chain length Polyhydroxyalkanoate → (R)-Hydroxyhexanoyl-CoA + Medium-chain length Polyhydroxyalkanoate growing. in the cytosol. DPHAPC60, no gene assigned.
- (R)-Hydroxyoctanoyl-CoA + Medium-chain length Polyhydroxyalkanoate growing. → CoA + C8:0-Medium-chain length Polyhydroxyalkanoate. in the cytosol. PHAPC80, encoded by WP_038143038.1.
- CoA + C8:0-Medium-chain length Polyhydroxyalkanoate. → (R)-Hydroxyoctanoyl-CoA + Medium-chain length Polyhydroxyalkanoate growing. in the cytosol. DPHAPC80, no gene assigned.

Subsystem: PHAs Metabolism